# Two-component system - Flavobacterium fluviale
KEGG pathway ffl02020
Organism: Flavobacterium fluviale (Prokaryotes > Bacteria > Bacteroidota > Flavobacterium)
Genes are placed on KEGG's reference pathway by orthology. The organism may not use every step.
Class: Environmental Information Processing > Signal transduction

Interactions and regulation (reference wiring, genes placed by orthology)
  Key: -> activation, -| inhibition, => induced expression, =| repressed expression, --- binding, -+- dissociation, ..> indirect effect, -/- lost interaction, ... state change.
  Orthophosphate is linked to HYN86_12720 [phoR]/HYN86_20505 [phoR]/HYN86_02625 [phoR] (relation type not given)
  HYN86_12720 [phoR]/HYN86_20505 [phoR]/HYN86_02625 [phoR] -> HYN86_02630 [phoB1] (phosphorylation)
  HYN86_02630 [phoB1] => HYN86_18080 [ALP]
  Potassium cation -> HYN86_09435 [kdpD]
  HYN86_13525 [resD] => HYN86_20195 [COX15]
  HYN86_14675 [mcp] -> HYN86_13200 [cheB]/HYN86_16330 [cheBR] (phosphorylation)
  HYN86_13200 [cheB]/HYN86_16330 [cheBR] -| HYN86_14675 [mcp] (demethylation)
  HYN86_13195 [cheR]/HYN86_16330 [cheBR] -> HYN86_14675 [mcp] (methylation)

Genes
  HYN86_12720: two-component sensor histidine kinase [K07636; EC 2.7.13.3]
  HYN86_20505: sensor histidine kinase [K07636; EC 2.7.13.3]
  HYN86_02625: sensor histidine kinase [K07636; EC 2.7.13.3]
  HYN86_02630: DNA-binding response regulator [K07658]
  HYN86_18080: alkaline phosphatase [K01077; EC 3.1.3.1]
  HYN86_09435: sensor protein KdpD [K07646; EC 2.7.13.3]
  HYN86_09455: potassium-transporting ATPase subunit KdpA [K01546]
  kdpB (HYN86_09450): K(+)-transporting ATPase subunit B [K01547; EC 7.2.2.6]
  HYN86_09445: K(+)-transporting ATPase subunit C [K01548]
  HYN86_13525: response regulator [K07775]
  HYN86_20195: heme A synthase [K02259; EC 1.17.99.9]
  HYN86_00005: chromosomal replication initiator protein DnaA [K02313]
  HYN86_18605: peptidase M15 [K08641; EC 3.4.13.22]
  HYN86_07440: sensor histidine kinase [K13532; EC 2.7.13.3]
  HYN86_18985: DNA-binding response regulator [K07684]
  HYN86_10930: glutamine synthetase [K01915; EC 6.3.1.2]
  HYN86_10935: glutamine synthetase type III [K01915; EC 6.3.1.2]
  HYN86_02945: sigma-54-dependent Fis family transcriptional regulator [K07713]
  HYN86_16040: sigma-54-dependent Fis family transcriptional regulator [K07713]
  HYN86_13350: acetyl-CoA C-acetyltransferase [K00626; EC 2.3.1.9]
  HYN86_18905: acetyl-CoA C-acetyltransferase [K00626; EC 2.3.1.9]
  HYN86_18235: glutamate/aspartate:proton symporter GltP [K11103]
  rpoN (HYN86_02815): RNA polymerase sigma-54 factor [K03092]
  HYN86_13195: protein-glutamate O-methyltransferase CheR [K00575; EC 2.1.1.80]
  HYN86_16330: hypothetical protein [K13924; EC 2.1.1.80, 3.1.1.61]
  HYN86_14675: hypothetical protein [K03406]
  HYN86_13200: chemotaxis protein CheB [K03412; EC 3.1.1.61, 3.5.1.44]
  HYN86_13575: histidine kinase [K11354; EC 2.7.13.3]
  HYN86_04290: cytochrome C552 [K08738]
  HYN86_11800: cytochrome C oxidase Cbb3 [K15862; EC 7.1.1.9]
  HYN86_11805: CcoQ/FixQ family Cbb3-type cytochrome c oxidase assembly chaperone [K00407]
  HYN86_11810: cytochrome C oxidase subunit III [K00406]
  HYN86_20035: cytochrome ubiquinol oxidase subunit I [K00425; EC 7.1.1.7]
  cydB (HYN86_20030): cytochrome d ubiquinol oxidase subunit II [K00426; EC 7.1.1.7]
  HYN86_05765: TolC family protein [K12340]
  HYN86_14655: TolC family protein [K12340]
  HYN86_17520: TolC family protein [K12340]
  HYN86_07825: TolC family protein [K12340]
  HYN86_06235: TolC family protein [K12340]
  HYN86_18680: polysaccharide export protein [K01991]
  HYN86_01785: sugar transporter [K01991]
  HYN86_00010: low molecular weight phosphotyrosine protein phosphatase [K25307; EC 3.1.3.48]
  HYN86_18675: hypothetical protein [K16692; EC 2.7.10.3]
  HYN86_01780: sugar transporter [K16692; EC 2.7.10.3]
  HYN86_16835: pectin esterase [K01051; EC 3.1.1.11]
  pelA (HYN86_17345): pectate lyase [K01051; EC 3.1.1.11]
  HYN86_20395: glycoside hydrolase family 5 protein [K01179; EC 3.2.1.4]
  HYN86_03520: dihydroxy-acid dehydratase [K01179; EC 3.2.1.4]
  HYN86_13295: RNA polymerase sigma-70 factor [K23514]
  HYN86_19755: RNA polymerase subunit sigma-70 [K23514]
  HYN86_09660: RNA polymerase sigma-70 factor [K23514]
  HYN86_17995: RNA polymerase sigma-70 factor [K23514]
  HYN86_18855: RNA polymerase sigma-70 factor [K23514]
  HYN86_16515: hypothetical protein [K23514]
  HYN86_00730: RNA polymerase subunit sigma-24 [K23514]
  HYN86_09665: iron dicitrate transport regulator FecR [K07165]
  HYN86_13290: FecR family protein [K07165]
  HYN86_16215: iron dicitrate transport regulator FecR [K07165]
  HYN86_17990: iron dicitrate transport regulator FecR [K07165]
  HYN86_18860: hypothetical protein [K07165]
  HYN86_19750: iron dicitrate transport regulator FecR [K07165]
